Organism: Physcomitrium patens
Source: MapMan bin assignment (MapMan 3, cosmoss V1.6)

Genes assigned to this bin (1):
- Pp1s302_63V6.1

MapMan bin: amino acid metabolism > degradation > central amino acid metabolism > aspartate
Identifier: 13.2.1.2
Parent bin: amino acid metabolism > degradation > central amino acid metabolism
